A KEGG organism pathway
Organism: Burkholderia seminalis (Prokaryotes > Bacteria > Betaproteobacteria > Burkholderia)
The steps and any description are KEGG's general ones. This genome's genes are matched to them by orthology.

Reactions:
* Geranylgeranyl diphosphate => Prephytoene diphosphate. 2 Geranylgeranyl diphosphate <=> Diphosphate + Prephytoene diphosphate (R02065, EC 2.5.1.32). Catalysed by 15-cis-phytoene synthase: WJ12_09710.
* Prephytoene diphosphate => 15-cis-Phytoene. Prephytoene diphosphate <=> Diphosphate + 15-cis-Phytoene (R04218, EC 2.5.1.32). Catalysed by 15-cis-phytoene synthase: WJ12_09710.
* Prephytoene diphosphate => 15-cis-Phytoene. Prephytoene diphosphate <=> all-trans-Phytoene + Diphosphate (R07270, EC 2.5.1.32). Catalysed by 15-cis-phytoene synthase: WJ12_09710.
* Zeaxanthin => Zeaxanthin diglucoside. Zeaxanthin + 2 UDP-glucose <=> Zeaxanthin diglucoside + 2 UDP (R07574, EC 2.4.1.276). Catalysed by zeaxanthin glucosyltransferase: WJ12_08830.

The pathway described above: Carotenoid biosynthesis - Burkholderia seminalis
KEGG pathway bsem00906
Class: Metabolism > Metabolism of terpenoids and polyketides
